EMBL GEMs Williamsia herbipolensis ARP1: Glycine, serine, alanine, and threonine metabolism
Organism: Williamsia herbipolensis ARP1
3 reactions and 2 genes.
The model file names no subsystems; reactions are grouped by the subsystem or pathway that their identifiers have in BiGG, VMH, KEGG or MetaCyc, so a group may be only a fragment of its pathway.

reaction | equation | compartment | EC | gene rule | PMID
HSDx | L-Homoserine + NAD+ <-> L-Aspartate 4-semialdehyde + H+ + NADH | cytosol | 1.1.1.3 | WP_045822195.1 | -
THRA2i: L-allo-Threonine Aldolase | L-Allo-threonine -> Acetaldehyde + Glycine | cytosol | 4.1.2.5 | WP_082080369.1 | -
THRAi: Threonine aldolase | L-Threonine -> Acetaldehyde + Glycine | cytosol | 4.1.2.5 | WP_082080369.1 | -